# Protein biosynthesis > organelle machinery > plastidial ribosome > large ribosomal subunit proteome > component psRPL9

Organism: Petunia axillaris
Source: MapMan bin assignment (PLAZA 5.0)

Genes assigned to this bin (1):
- Peaxi162Scf00983g00015

Identifier: 17.7.2.1.7
Parent bin: Protein biosynthesis > organelle machinery > plastidial ribosome > large ribosomal subunit proteome
